1,6-anhydro-N-acetylmuramate degradation in Dichotomicrobium thermohalophilum

Class: Amino-sugar metabolism. Proteins placed by automatic annotation (unreviewed entries).

Member: anhydro-N-acetylmuramic acid kinase (EC 2.7.1.170). Genes: anmK (BXY53_1369, A0A397Q4K6)
  1,6-anhydro-N-acetyl-beta-muramate + ATP + H2O = N-acetyl-D-muramate 6-phosphate + ADP + H(+) [RHEA:24952]
